L-homocysteine biosynthesis in Roseivivax isoporae LMG 25204

Class: Amino-acid biosynthesis. Proteins placed by automatic annotation (unreviewed entries).

Sub-pathway: L-homocysteine from S-adenosyl-L-homocysteine
Step 1 of 1: adenosylhomocysteinase (EC 3.13.2.1). Genes: ahcY (RISW2_22075, X7F9W8)
  S-adenosyl-L-homocysteine + H2O = L-homocysteine + adenosine [RHEA:21708]
